Organism: Deinococcus xianganensis. Proteins placed by automatic annotation (unreviewed entries).

Sub-pathway: N(2)-acetyl-L-ornithine from L-glutamate
Step 1 of 4: amino-acid N-acetyltransferase (EC 2.3.1.1); glutamate N-acetyltransferase (EC 2.3.1.35). Genes: argJ (GLX28_02055, A0A6I4YEM1)
  L-glutamate + acetyl-CoA = N-acetyl-L-glutamate + CoA + H(+) [RHEA:24292]
  N(2)-acetyl-L-ornithine + L-glutamate = N-acetyl-L-glutamate + L-ornithine [RHEA:15349]
Step 2 of 4: acetylglutamate kinase (EC 2.7.2.8). Genes: argB (GLX28_04815, A0A6I4Y992)
  N-acetyl-L-glutamate + ATP = N-acetyl-L-glutamyl 5-phosphate + ADP [RHEA:14629]
Step 3 of 4: N-acetyl-gamma-glutamyl-phosphate reductase (EC 1.2.1.38). Genes: argC (GLX28_07275, A0A6I4YI97)
  N-acetyl-L-glutamate 5-semialdehyde + phosphate + NADP(+) = N-acetyl-L-glutamyl 5-phosphate + NADPH + H(+) [RHEA:21588]

Sub-pathway: carbamoyl phosphate from bicarbonate
Step 1 of 1: carbamoyl-phosphate synthase (glutamine-hydrolyzing) (EC 6.3.5.5). Genes: carA (GLX28_05410, A0A6I4YJ71)
  hydrogencarbonate + L-glutamine + 2 ATP + H2O = carbamoyl phosphate + L-glutamate + 2 ADP + phosphate + 2 H(+) [RHEA:18633]
  L-glutamine + H2O = L-glutamate + NH4(+) [RHEA:15889]
Step 1 of 1: carbamoyl-phosphate synthase (glutamine-hydrolyzing) (EC 6.3.5.5); carbamoyl-phosphate synthase (ammonia) (EC 6.3.4.16). Genes: carB (GLX28_05490, A0A6I4YCB8)
  hydrogencarbonate + L-glutamine + 2 ATP + H2O = carbamoyl phosphate + L-glutamate + 2 ADP + phosphate + 2 H(+) [RHEA:18633]
  hydrogencarbonate + NH4(+) + 2 ATP = carbamoyl phosphate + 2 ADP + phosphate + 2 H(+) [RHEA:18029]

Sub-pathway: L-arginine from L-ornithine and carbamoyl phosphate
Step 2 of 3: argininosuccinate synthase (EC 6.3.4.5). Genes: argG (GLX28_05455, A0A6I4YGI6)
  L-citrulline + L-aspartate + ATP = 2-(N(omega)-L-arginino)succinate + AMP + diphosphate + H(+) [RHEA:10932]
Step 3 of 3: argininosuccinate lyase (EC 4.3.2.1). Genes: argH (GLX28_05435, A0A6I4YCA7)
  2-(N(omega)-L-arginino)succinate = fumarate + L-arginine [RHEA:24020]

Not placed at a step:
Other members. Genes: argR (GLX28_07710, A0A6I4YHM4)

Pathway: L-arginine biosynthesis (amino-acid biosynthesis) in Deinococcus xianganensis.
